# 676788710 targets

Organism: Sisymbrium irio
Source: PlantRegMap
Method: promoter motif matches that lie in conserved elements or pass the FunTFBS conservation filter

Targets with a functional binding site (FunTFBS) (14):
676714506, 676720442, 676723350, 676738994, 676740522, 676746976, 676749474, 676749476, 676749520, 676749832, 676758610, 676777294, 676789670, 676794718

Targets with a motif in a conserved element (111):
676708472, 676709526, 676709540, 676709548, 676709550, 676709736, 676709768, 676709932, 676711384, 676711488, 676711876, 676713258, 676713364, 676713682, 676714754, 676715348, 676717922, 676717924, 676719142, 676720368, 676720494, 676720990, 676721576, 676723066, 676723352,
676724548, 676726544, 676726988, 676727632, 676728764, 676728960, 676729446, 676731726, 676732132, 676732498, 676732830, 676733302, 676734686, 676734782, 676734926, 676735006, 676735372, 676735736, 676735860, 676736800, 676737216, 676737538, 676739654, 676740580, 676742946,
676743168, 676743366, 676743640, 676743880, 676744082, 676746402, 676748246, 676749058, 676749954, 676750696, 676751086, 676753844, 676754714, 676754932, 676755698, 676755902, 676755952, 676755974, 676756300, 676757282, 676758142, 676758446, 676758526, 676759080, 676759946,
676760906, 676762000, 676764548, 676765158, 676766064, 676767580, 676769338, 676772308, 676773124, 676773878, 676774598, 676774600, 676774912, 676775182, 676775184, 676775626, 676776344, 676777826, 676778544, 676780250, 676780740, 676781392, 676786214, 676786592, 676786738,
676786740, 676787956, 676788108, 676789354, 676789568, 676789608, 676791022, 676791048, 676792666, 676794152, 676794282
